# Lipid metabolism > glycerolipid biosynthesis > triacylglycerol > phospholipid:diacylglycerol acyltransferase activities > phospholipid:diacylglycerol acyltransferase (PDAT)

Organism: Digitaria exilis
Source: MapMan bin assignment (PLAZA 5.0)

Genes assigned to this bin (2):
- Dexi2A01G0019040
- Dexi2B01G0017780

Identifier: 5.2.3.2.1
Parent bin: Lipid metabolism > glycerolipid biosynthesis > triacylglycerol > phospholipid:diacylglycerol acyltransferase activities
